MapMan bin: External stimuli response > salinity > SOS (Salt Overly Sensitive) signalling pathway > SOS3-SOS2 signalling
Species: Lotus japonicus
Database: MapMan bin assignment (PLAZA 5.0)
Identifier: 26.6.1.1
Parent bin: External stimuli response > salinity > SOS (Salt Overly Sensitive) signalling pathway
Child terms with annotated genes: External stimuli response > salinity > SOS (Salt Overly Sensitive) signalling pathway > SOS3-SOS2 signalling > calcium-dependent SOS2 activator (SOS3) (1); External stimuli response > salinity > SOS (Salt Overly Sensitive) signalling pathway > SOS3-SOS2 signalling > protein kinase (SOS2) (3); External stimuli response > salinity > SOS (Salt Overly Sensitive) signalling pathway > SOS3-SOS2 signalling > calcium-dependent regulatory protein (SCaBP8/CBL10) (2)

External stimuli response > salinity > SOS (Salt Overly Sensitive) signalling pathway > SOS3-SOS2 signalling > calcium-dependent SOS2 activator (SOS3) (1):
Lj1g0008785

External stimuli response > salinity > SOS (Salt Overly Sensitive) signalling pathway > SOS3-SOS2 signalling > protein kinase (SOS2) (3):
- LjContig00408g0011040
- Lj1g0004932
- Lj4g0018899

External stimuli response > salinity > SOS (Salt Overly Sensitive) signalling pathway > SOS3-SOS2 signalling > calcium-dependent regulatory protein (SCaBP8/CBL10) (2):
- Lj5g0015766
- Lj3g0020739
